A KEGG organism pathway
Organism: Paraperibacillus marinus (Prokaryotes > Bacteria > Bacilli > Paraperibacillus)
Genes are placed on KEGG's reference pathway by orthology. The organism may not use every step.
Only part of this genome's gene assignments is listed here.

[Genes]
alr (V1498_01360): alanine racemase [K01775; EC 5.1.1.1]
V1498_08590: D-alanyl-D-alanine carboxypeptidase family protein [K07260; EC 3.4.17.14]

This pathway is Vancomycin resistance - Paraperibacillus marinus.
KEGG pathway pmaf01502
Class: Human Diseases > Drug resistance: antimicrobial
